Organism: Paraburkholderia xenovorans LB400. Proteins placed by automatic annotation (unreviewed entries).

Member: carnitine 3-dehydrogenase (EC 1.1.1.108). Genes: Bxe_B0826 (Q13LB1)
  carnitine + NAD(+) = 3-dehydrocarnitine + NADH + H(+) [RHEA:19265]

Pathway: carnitine metabolism (amine and polyamine metabolism) in Paraburkholderia xenovorans LB400.
